N(7)-methylguanine-tRNA biosynthesis in Rhodococcus xishaensis

Class: tRNA modification. Proteins placed by automatic annotation (unreviewed entries).

Member: tRNA (guanine(46)-N(7))-methyltransferase (EC 2.1.1.33). Genes: trmB (EGT50_14175, A0A438ARV9)
  guanosine(46) in tRNA + S-adenosyl-L-methionine = N(7)-methylguanosine(46) in tRNA + S-adenosyl-L-homocysteine [RHEA:42708]
